Flp/Tad pili in Methanoplanus endosymbiosus DSM 3599

Genome GCF_024662215.1 (Euryarchaeota); 2 of 12 orthologous groups present.

- TadC, Flp/Tad pilus assembly platform protein TadC (COG2064): L6E24_RS01280 (WP_257742932.1, 336 aa)
- TadD, Flp/Tad pilus assembly pilotin TadD, contains TPR repeats (COG5010): L6E24_RS06595 (WP_257743905.1, 1367 aa), L6E24_RS08890 (WP_257741631.1, 1074 aa)
Not found in this genome: CpaA (COG4960), CpaB (COG3745), CpaC (COG4964), CpaE (COG4963), CpaF (COG4962), Flp (COG3847), RcpB (COG6008), TadB (COG4965), TadE (COG4961), TadF (COG6007)
